Clusters of the STRING functional association network
Organism: Streptomyces sclerotialus

Mixed, incl. TadE-like protein, and Porin activity: GCA_000720555_00291; GCA_000720555_03685; GCA_000720555_06405; GCA_000720555_06406; GCA_000720555_06407; GCA_000720555_06408; GCA_000720555_06409; GCA_000720555_06410; GCA_000720555_06411; GCA_000720555_06412; GCA_000720555_06413; GCA_000720555_06414; GCA_000720555_06415; GCA_000720555_06416; GCA_000720555_06417; GCA_000720555_06418; GCA_000720555_06521
Mixed, incl. TadE-like protein, and Type II secretion system (T2SS), protein F: GCA_000720555_06409; GCA_000720555_06410; GCA_000720555_06411; GCA_000720555_06412; GCA_000720555_06413; GCA_000720555_06414; GCA_000720555_06415; GCA_000720555_06416; GCA_000720555_06417; GCA_000720555_06418
Type II secretion system (T2SS), protein F, and Type II/IV secretion system protein: GCA_000720555_06411; GCA_000720555_06412; GCA_000720555_06413; GCA_000720555_06416; GCA_000720555_06417
Clp protease, and C-terminal, D2-small domain, of ClpB protein: GCA_000720555_00780; GCA_000720555_03074; GCA_000720555_03075; GCA_000720555_03076; GCA_000720555_05635
Porin activity, and Membrane assembly: GCA_000720555_00291; GCA_000720555_03685; GCA_000720555_06405; GCA_000720555_06406; GCA_000720555_06521
Mixed, incl. Type II secretion system (T2SS), protein F, and Type II/IV secretion system protein: GCA_000720555_03449; GCA_000720555_03450; GCA_000720555_03451; GCA_000720555_03452; GCA_000720555_03453; GCA_000720555_03454; GCA_000720555_03455
Mixed, incl. Formate metabolic process, and Negative regulation of cell division: GCA_000720555_00504; GCA_000720555_01678; GCA_000720555_02047; GCA_000720555_03475; GCA_000720555_04048; GCA_000720555_04049; GCA_000720555_04050; GCA_000720555_04051; GCA_000720555_04052; GCA_000720555_04055; GCA_000720555_04056; GCA_000720555_04057; GCA_000720555_04400; GCA_000720555_05299; GCA_000720555_05300; GCA_000720555_05315; GCA_000720555_05691; GCA_000720555_06029; GCA_000720555_06115; GCA_000720555_06454; GCA_000720555_06682; GCA_000720555_06683; GCA_000720555_06684; GCA_000720555_06685; GCA_000720555_07013; GCA_000720555_07034
Mixed, incl. Negative regulation of cell division, and Receptor: GCA_000720555_01678; GCA_000720555_04048; GCA_000720555_04049; GCA_000720555_04050; GCA_000720555_04051; GCA_000720555_05315; GCA_000720555_05691; GCA_000720555_06683; GCA_000720555_06684; GCA_000720555_07013; GCA_000720555_07034
Mixed, incl. Receptor, and Peptidase family M20/M25/M40: GCA_000720555_04048; GCA_000720555_04049; GCA_000720555_04050; GCA_000720555_04051; GCA_000720555_06683; GCA_000720555_06684
Histidine metabolism, and Aromatic amino acid lyase: GCA_000720555_00504; GCA_000720555_03475; GCA_000720555_04400; GCA_000720555_06115; GCA_000720555_06454; GCA_000720555_06682; GCA_000720555_06685
Mixed, incl. ABC-2 family transporter protein, and Domain of unknown function (DUF1707): GCA_000720555_02885; GCA_000720555_02886; GCA_000720555_02887; GCA_000720555_02889; GCA_000720555_02890; GCA_000720555_02891; GCA_000720555_02892; GCA_000720555_06376; GCA_000720555_06377; GCA_000720555_06380; GCA_000720555_06381; GCA_000720555_06383; GCA_000720555_06384; GCA_000720555_06385
Mixed, incl. Protein of unknown function (DUF402), and Domain of unknown function (DUF1707): GCA_000720555_06376; GCA_000720555_06377; GCA_000720555_06383; GCA_000720555_06384; GCA_000720555_06385
Mixed, incl. ABC-2 family transporter protein, and Sortase domain: GCA_000720555_02885; GCA_000720555_02886; GCA_000720555_02887; GCA_000720555_02889; GCA_000720555_02890; GCA_000720555_02891; GCA_000720555_02892
Mixed, incl. DNA modification, and Fluoride transmembrane transport: GCA_000720555_00298; GCA_000720555_00521; GCA_000720555_01149; GCA_000720555_01150; GCA_000720555_01151; GCA_000720555_01153; GCA_000720555_01503; GCA_000720555_01665; GCA_000720555_01666; GCA_000720555_01667; GCA_000720555_01669; GCA_000720555_01670; GCA_000720555_01671; GCA_000720555_01672; GCA_000720555_01673; GCA_000720555_01674; GCA_000720555_01675; GCA_000720555_01934; GCA_000720555_02380; GCA_000720555_02819; GCA_000720555_02820; GCA_000720555_03553; GCA_000720555_03554; GCA_000720555_03555; GCA_000720555_04010; GCA_000720555_04063; GCA_000720555_04411; GCA_000720555_04412; GCA_000720555_04413; GCA_000720555_04414; GCA_000720555_05378; GCA_000720555_05915; GCA_000720555_05970; GCA_000720555_06291; GCA_000720555_06357; GCA_000720555_06358; GCA_000720555_06359; GCA_000720555_06492; GCA_000720555_06493; GCA_000720555_06494; GCA_000720555_06695; GCA_000720555_06870; GCA_000720555_06991
Mixed, incl. DNA modification, and DNA duplex unwinding: GCA_000720555_00521; GCA_000720555_01149; GCA_000720555_01150; GCA_000720555_01151; GCA_000720555_01153; GCA_000720555_01934; GCA_000720555_02380; GCA_000720555_02819; GCA_000720555_02820; GCA_000720555_03553; GCA_000720555_03554; GCA_000720555_03555; GCA_000720555_04010; GCA_000720555_04063; GCA_000720555_04411; GCA_000720555_04412; GCA_000720555_04413; GCA_000720555_04414; GCA_000720555_05378; GCA_000720555_05915; GCA_000720555_05970; GCA_000720555_06291; GCA_000720555_06357; GCA_000720555_06358; GCA_000720555_06359; GCA_000720555_06695; GCA_000720555_06870; GCA_000720555_06991
Mixed, incl. DNA restriction-modification system, and N-6 DNA Methylase: GCA_000720555_00521; GCA_000720555_01934; GCA_000720555_02380; GCA_000720555_02819; GCA_000720555_02820; GCA_000720555_04010; GCA_000720555_04063; GCA_000720555_05378; GCA_000720555_05915; GCA_000720555_05970; GCA_000720555_06291; GCA_000720555_06357; GCA_000720555_06358; GCA_000720555_06359; GCA_000720555_06695; GCA_000720555_06870; GCA_000720555_06991
Mixed, incl. DDE transposase sub-family, and Sphingolipid metabolism: GCA_000720555_01934; GCA_000720555_04063; GCA_000720555_05378; GCA_000720555_05915; GCA_000720555_06291
N-6 DNA Methylase, and DNA restriction-modification system: GCA_000720555_04010; GCA_000720555_05970; GCA_000720555_06357; GCA_000720555_06358; GCA_000720555_06359; GCA_000720555_06870
Mixed, incl. Aminoglycoside/hydroxyurea antibiotic resistance kinase, and Site-specific DNA-methyltransferase (adenine-specific) activity: GCA_000720555_01149; GCA_000720555_01150; GCA_000720555_01151; GCA_000720555_01153; GCA_000720555_03553; GCA_000720555_03554; GCA_000720555_03555
Mixed, incl. Fluoride transmembrane transport, and Zincin-like metallopeptidase: GCA_000720555_00298; GCA_000720555_01503; GCA_000720555_01665; GCA_000720555_01666; GCA_000720555_01667; GCA_000720555_01669; GCA_000720555_01670; GCA_000720555_01671; GCA_000720555_01672; GCA_000720555_01673; GCA_000720555_01674; GCA_000720555_01675; GCA_000720555_06492; GCA_000720555_06493; GCA_000720555_06494
Mixed, incl. Protein of unknown function (DUF3618), and Putative Actinobacterial Holin-X, holin superfamily III: GCA_000720555_01669; GCA_000720555_01670; GCA_000720555_01671; GCA_000720555_01672; GCA_000720555_01673
Fluoride transmembrane transport, and Zincin-like metallopeptidase: GCA_000720555_01674; GCA_000720555_01675; GCA_000720555_06492; GCA_000720555_06493; GCA_000720555_06494
Mixed, incl. Sigma factor activity, and Putative zinc-finger: GCA_000720555_00204; GCA_000720555_00205; GCA_000720555_00206; GCA_000720555_00759; GCA_000720555_00762; GCA_000720555_00763; GCA_000720555_00764; GCA_000720555_00765; GCA_000720555_01208; GCA_000720555_01209; GCA_000720555_01210; GCA_000720555_01211; GCA_000720555_01321; GCA_000720555_01322; GCA_000720555_01383; GCA_000720555_01384; GCA_000720555_02082; GCA_000720555_02344; GCA_000720555_02345; GCA_000720555_02346; GCA_000720555_02347; GCA_000720555_02348; GCA_000720555_02955; GCA_000720555_02956; GCA_000720555_02957; GCA_000720555_02958; GCA_000720555_02961; GCA_000720555_02962; GCA_000720555_03327; GCA_000720555_03329; GCA_000720555_03330; GCA_000720555_03331; GCA_000720555_04580; GCA_000720555_04581; GCA_000720555_04582; GCA_000720555_04583; GCA_000720555_04584; GCA_000720555_04585; GCA_000720555_04586; GCA_000720555_04696; GCA_000720555_04697; GCA_000720555_04698; GCA_000720555_04699; GCA_000720555_04700; GCA_000720555_04701; GCA_000720555_04702; GCA_000720555_04705; GCA_000720555_04768; GCA_000720555_04771; GCA_000720555_04772; GCA_000720555_04773; GCA_000720555_04874; GCA_000720555_04875; GCA_000720555_04876; GCA_000720555_05160; GCA_000720555_05796
Mixed, incl. Putative zinc-finger, and Sigma factor activity: GCA_000720555_00204; GCA_000720555_00205; GCA_000720555_00206; GCA_000720555_00759; GCA_000720555_00762; GCA_000720555_00763; GCA_000720555_00764; GCA_000720555_00765; GCA_000720555_01321; GCA_000720555_01322; GCA_000720555_01383; GCA_000720555_01384; GCA_000720555_02955; GCA_000720555_02956; GCA_000720555_02957; GCA_000720555_02958; GCA_000720555_02961; GCA_000720555_02962; GCA_000720555_03327; GCA_000720555_03329; GCA_000720555_03330; GCA_000720555_03331; GCA_000720555_04696; GCA_000720555_04697; GCA_000720555_04698; GCA_000720555_04699; GCA_000720555_04700; GCA_000720555_04701; GCA_000720555_04702; GCA_000720555_04705; GCA_000720555_04768; GCA_000720555_04771; GCA_000720555_04772; GCA_000720555_04773; GCA_000720555_04874; GCA_000720555_04875; GCA_000720555_04876; GCA_000720555_05160; GCA_000720555_05796
Mixed, incl. Putative zinc-finger, and Sigma factor activity: GCA_000720555_00204; GCA_000720555_00205; GCA_000720555_00206; GCA_000720555_00759; GCA_000720555_00762; GCA_000720555_00763; GCA_000720555_00764; GCA_000720555_00765; GCA_000720555_01321; GCA_000720555_01322; GCA_000720555_04696; GCA_000720555_04697; GCA_000720555_04698; GCA_000720555_04699; GCA_000720555_04700; GCA_000720555_04701; GCA_000720555_04702; GCA_000720555_04705; GCA_000720555_04768; GCA_000720555_04771; GCA_000720555_04772; GCA_000720555_04773; GCA_000720555_04874; GCA_000720555_04875; GCA_000720555_04876; GCA_000720555_05796
Mixed, incl. Sigma factor activity, and Putative zinc-finger: GCA_000720555_00204; GCA_000720555_00205; GCA_000720555_00206; GCA_000720555_04696; GCA_000720555_04697; GCA_000720555_04698; GCA_000720555_04699; GCA_000720555_04700; GCA_000720555_04701; GCA_000720555_04702; GCA_000720555_04705; GCA_000720555_04768; GCA_000720555_04771; GCA_000720555_04772; GCA_000720555_04773; GCA_000720555_04874; GCA_000720555_04875; GCA_000720555_04876; GCA_000720555_05796
Mixed, incl. Protein-disulfide reductase (NAD(P)) activity, and Sigma-70, region 4: GCA_000720555_00204; GCA_000720555_00205; GCA_000720555_00206; GCA_000720555_04874; GCA_000720555_04875; GCA_000720555_04876; GCA_000720555_05796
Mixed, incl. Metal dependent phosphohydrolases with conserved HD motif., and Detection of stimulus: GCA_000720555_04696; GCA_000720555_04697; GCA_000720555_04698; GCA_000720555_04699; GCA_000720555_04700; GCA_000720555_04701; GCA_000720555_04702
Mixed, incl. Putative zinc-finger, and Sigma-70, region 4: GCA_000720555_00759; GCA_000720555_00762; GCA_000720555_00763; GCA_000720555_00764; GCA_000720555_00765
Mixed, incl. UvrD-like helicase C-terminal domain, and Putative zinc-finger: GCA_000720555_02955; GCA_000720555_02956; GCA_000720555_02957; GCA_000720555_02958; GCA_000720555_02961; GCA_000720555_02962
Mixed, incl. Proteasomal protein catabolic process, and Trypsin-like peptidase domain: GCA_000720555_01110; GCA_000720555_01451; GCA_000720555_01568; GCA_000720555_01656; GCA_000720555_02055; GCA_000720555_02912; GCA_000720555_03654; GCA_000720555_03655; GCA_000720555_03657; GCA_000720555_03658; GCA_000720555_03659; GCA_000720555_03660; GCA_000720555_04031; GCA_000720555_04713; GCA_000720555_04770; GCA_000720555_05582; GCA_000720555_06278; GCA_000720555_06772; GCA_000720555_06976
Mixed, incl. Asp23 family, cell envelope-related function, and Cell inner membrane: GCA_000720555_02082; GCA_000720555_02344; GCA_000720555_02345; GCA_000720555_02346; GCA_000720555_02347; GCA_000720555_02348; GCA_000720555_04580; GCA_000720555_04581; GCA_000720555_04582; GCA_000720555_04583; GCA_000720555_04584; GCA_000720555_04585; GCA_000720555_04586
Mixed, incl. Asp23 family, cell envelope-related function: GCA_000720555_04580; GCA_000720555_04581; GCA_000720555_04582; GCA_000720555_04583; GCA_000720555_04584
Mixed, incl. Proteasomal protein catabolic process, and Trypsin-like peptidase domain: GCA_000720555_01110; GCA_000720555_01451; GCA_000720555_02055; GCA_000720555_02912; GCA_000720555_03654; GCA_000720555_03655; GCA_000720555_03657; GCA_000720555_03658; GCA_000720555_03659; GCA_000720555_03660; GCA_000720555_04770; GCA_000720555_05582; GCA_000720555_06772
Mixed, incl. Asp23 family, cell envelope-related function, and Cell inner membrane: GCA_000720555_02344; GCA_000720555_02345; GCA_000720555_02346; GCA_000720555_02347; GCA_000720555_02348
Proteasomal protein catabolic process: GCA_000720555_03654; GCA_000720555_03655; GCA_000720555_03657; GCA_000720555_03658; GCA_000720555_03659; GCA_000720555_05582
Mostly uncharacterized, incl. Response to iron(III) ion, and SNARE associated Golgi protein: GCA_000720555_00051; GCA_000720555_00306; GCA_000720555_00307; GCA_000720555_00308; GCA_000720555_00315; GCA_000720555_00967; GCA_000720555_00968; GCA_000720555_02245; GCA_000720555_03537; GCA_000720555_03539; GCA_000720555_03541; GCA_000720555_03858; GCA_000720555_04164; GCA_000720555_04165; GCA_000720555_04248; GCA_000720555_04249; GCA_000720555_04250; GCA_000720555_04251; GCA_000720555_04252; GCA_000720555_04254; GCA_000720555_04257; GCA_000720555_05986; GCA_000720555_06226; GCA_000720555_06229; GCA_000720555_06969; GCA_000720555_06977; GCA_000720555_06978; GCA_000720555_06979; GCA_000720555_07053; GCA_000720555_07054
